EMBL GEMs Phoenicibacter massiliensis Marseille P3241: Murein Biosynthesis
Organism: Phoenicibacter massiliensis Marseille P3241
5 reactions and 3 genes.
The model file names no subsystems; reactions are grouped by the subsystem or pathway that their identifiers have in BiGG, VMH, KEGG or MetaCyc, so a group may be only a fragment of its pathway.

1. Murein D,D-carboxypeptidase (murein5p3p) (periplasm) (MDDCP5pp), EC 3.4.16.4
   H2O + Two linked disacharide pentapeptide and tripeptide murein units (uncrosslinked, middle of chain) -> D-Alanine + Two linked disacharide tetrapeptide and tripeptide murein units (uncrosslinked, middle of chain)  (periplasm)

2. Murein polymerizing transglycosylase (MPTG)
   2 Undecaprenyl-diphospho-N-acetylmuramoyl-(N-acetylglucosamine)-L-ala-D-glu-meso-2,6-diaminopimeloyl-D-ala-D-ala [cytosol] -> 2 H+ [cytosol] + 2 Undecaprenyl diphosphate [cytosol] + Two linked disacharide pentapeptide murein units (uncrosslinked, middle of chain) [periplasm]
   Genes: WP_079535538.1 or WP_079535558.1

3. Murein crosslinking transpeptidase 1A:(A2pm->D-ala) (periplasm) (MCTP1App)
   Two linked disacharide pentapeptide murein units (uncrosslinked, middle of chain) -> D-Alanine + Two disacharide linked murein units, pentapeptide crosslinked tetrapeptide (A2pm->D-ala) (middle of chain)  (periplasm)
   Genes: WP_079535209.1

4. Murein L,D-carboxypeptidase (murein5px4p) (periplasm) (MLDCP1App), EC 3.4.17.13
   H2O + Two disacharide linked murein units, pentapeptide crosslinked tetrapeptide (A2pm->D-ala) (middle of chain) -> D-Alanyl-D-alanine + Two disacharide linked murein units, tripeptide crosslinked tetrapeptide (A2pm->D-ala) (middle of chain)  (periplasm)

5. Murein crosslinking transpeptidase 1B:(A2pm->A2pm) (periplasm) (MCTP1Bpp)
   Two linked disacharide pentapeptide murein units (uncrosslinked, middle of chain) -> D-Alanyl-D-alanine + Two disacharide linked murein units, pentapeptide corsslinked tripeptide (A2pm->A2pm) (middle of chain)  (periplasm)
   Genes: WP_079535209.1